Organism: Dioscorea rotundata
Source: DrotundataCyc enzyme list, placed on PMN pathways by enzyme name (computationally predicted pathway/genome database)

Reaction steps:
1. benzyl alcohol + acetyl-CoA => benzyl acetate + coenzyme A (EC 2.3.1.224)
   no enzyme is linked to this step in the database
2. benzyl alcohol + benzoyl-CoA => benzyl benzoate + coenzyme A (EC 2.3.1.196)
   enzyme: benzoyl-CoA:benzyl alcohol benzoyltransferase, encoded by DRNTG_31724, DRNTG_34414, DRNTG_12922, DRNTG_12923, DRNTG_12925, DRNTG_12927, DRNTG_14888, DRNTG_19980, DRNTG_19981, DRNTG_19982, DRNTG_19986, DRNTG_19988, DRNTG_27632, DRNTG_18231, DRNTG_18232, DRNTG_18234, DRNTG_18235, DRNTG_18236
3. S-adenosyl-L-methionine + salicylate => methylsalicylate + S-adenosyl-L-homocysteine (EC 2.1.1.274)
   enzyme: salicylate 1-O-methyltransferase, encoded by DRNTG_33100, DRNTG_33699, DRNTG_12224, DRNTG_12229, DRNTG_23649, DRNTG_13176, DRNTG_19600, DRNTG_19601, DRNTG_19699, DRNTG_16711, DRNTG_16712, DRNTG_16928
4. S-adenosyl-L-methionine + benzoate => methyl benzoate + S-adenosyl-L-homocysteine (EC 2.1.1.273)
   enzyme: S-adenosyl-L-methionine:benzoic acid carboxymethyltransferase, encoded by DRNTG_33100, DRNTG_33699, DRNTG_23649, DRNTG_13176, DRNTG_19600, DRNTG_19601, DRNTG_19699, DRNTG_16711, DRNTG_16712, DRNTG_16928

Genes (30): DRNTG_31724, DRNTG_34414, DRNTG_12922, DRNTG_12923, DRNTG_12925, DRNTG_12927, DRNTG_14888, DRNTG_19980, DRNTG_19981, DRNTG_19982, DRNTG_19986, DRNTG_19988, DRNTG_27632, DRNTG_18231, DRNTG_18232, DRNTG_18234, DRNTG_18235, DRNTG_18236, DRNTG_33100, DRNTG_33699, DRNTG_12224, DRNTG_12229, DRNTG_23649, DRNTG_13176, DRNTG_19600, DRNTG_19601, DRNTG_19699, DRNTG_16711, DRNTG_16712, DRNTG_16928

The pathway described above is: volatile benzenoid biosynthesis I (ester formation)

Identifier: PWY-4203
Pathway class: Volatile Benzenoid Biosynthesis
Evidence in the reference record: author statement, experimental
References: PMID 15326281, 12732318, 9489012, 14617060, 12226525

Summary (from the reference record of this pathway):
General information: A broad variety of volatile ester compounds have been found to constitute components of complex cocktails in numerous plants emitted to serve in both reproductive and vegetative processes. More than 1.000 low-molecular-weight organic compounds have been identified to date [PMID 15326281], most of them components of floral scents. The flower volatiles function as pollinator attractants but may also be involved in defense mechanism, such as airborne signals to attract natural predators of herbivores [PMID 12732318], to directly repel herbivores or to activate defense-related genes in neighboring plants or healthy tissue in infected plants. Methylbenzoate, methylsalicylate, benzylbenzoate and benzylacetate are found and investigated in floral scents of Clarkia breweri and Arabidopsis thaliana. Together with cinnamoic esters, terpenoids, fatty acid derivatives, C5-branched compounds, and various nitrogen and sulfur containing compounds [PMID 15326281] benzenoid esters form the core of physiologically active volatiles in plants. Certain volatiles such as methylsalicylate and methyl jasmonate (jasmonic acid biosynthesis) are also thought to be involved in cell-to-cell signaling. Special information: The acetyl CoA:acetyl alcohol acetyltransferase (BEAT) catalyzes the formation of benzylacetate in Clarkia breweri which represents 20 to 40% of the total scent output of this plant. Two other major volatiles benzylbenzoate and methylsalicylate account for 5% each of the scent [PMID 9489012]. In Arabidopsis thaliana the emission of methylsalicylate and methylbenzoate has been observed as a response to biotic and abiotic stress. The enzyme(s) catalyzing those reactions SAMT (salicylic acid methyltransferase) and BAMT (benzoic acid methyltransferase) - together with the THeobromine synthase termed as SABATH family - represent a structural related group with no significant sequence similarity to other methyltransferases. The Arabidopsis thaliana gene AtBSMT1 and its ortholog in Arabidopsis lyrata (AlBSMT1) can use both substrates (salicylic acid, benzoic acid) but express different substrate affinities [PMID 14617060]. Benzoyl-coenzyme A (CoA):benzyl alcohol benzoyl transferase (BEBT) identified from Clarkia breweri catalyzes the formation of benzylbenzoate (a major volatile) with a broader substrate specificity towards other alcohols and acetyl CoAs. Interestingly, the most similar protein to BEBT found in Arabidopsis does not accept benzoyl CoA but catalyzes the formation of cis-3-hexen-1-yl acetate, another green-leaf volatile using acetyl CoA as substrate [PMID 12226525].
